EMBL GEMs Streptomyces olivaceus NRRL B 3009: Tyrosine, Tryptophan, and Phenylalanine Metabolism
Organism: Streptomyces olivaceus NRRL B 3009
19 reactions and 28 genes.
The model file names no subsystems; reactions are grouped by the subsystem or pathway that their identifiers have in BiGG, VMH, KEGG or MetaCyc, so a group may be only a fragment of its pathway.

- D-Erythrose 4-phosphate + H2O + Phosphoenolpyruvate -> 2-Dehydro-3-deoxy-D-arabino-heptonate 7-phosphate + Phosphate in the cytosol. 3-deoxy-D-arabino-heptulosonate 7-phosphate synthetase (EC 2.5.1.54), encoded by FYC74_RS27605 or WP_043483719.1 or WP_052410756.1.
- 2-Dehydro-3-deoxy-D-arabino-heptonate 7-phosphate -> 3-Dehydroquinate + Phosphate in the cytosol. 3-dehydroquinate synthase (EC 4.2.3.4), encoded by aroB or WP_031036156.1 or WP_052410498.1.
- 3-Dehydroquinate -> 3-Dehydroshikimate + H2O in the cytosol. 3-dehydroquinate dehydratase, irreversible (EC 4.2.1.10), encoded by aroQ or WP_031036143.1.
- 3-Dehydroshikimate + H+ + Nicotinamide adenine dinucleotide phosphate - reduced <-> Nicotinamide adenine dinucleotide phosphate + Shikimate in the cytosol. Shikimate dehydrogenase (EC 1.1.1.282), encoded by WP_031035742.1 or WP_031037224.1.
- ATP + Shikimate -> ADP + H+ + Shikimate 5-phosphate in the cytosol. Shikimate kinase (EC 2.7.1.71), encoded by WP_031035744.1.
- Phosphoenolpyruvate + Shikimate 5-phosphate <-> 5-O-(1-Carboxyvinyl)-3-phosphoshikimate + Phosphate in the cytosol. 3-phosphoshikimate 1-carboxyvinyltransferase (EC 2.5.1.19), encoded by WP_031033191.1 or WP_031040782.1.
- 5-O-(1-Carboxyvinyl)-3-phosphoshikimate -> Chorismate + Phosphate in the cytosol. Chorismate synthase (EC 4.2.3.5), encoded by aroC.
- Chorismate + L-Glutamine -> Anthranilate + L-Glutamate + H+ + Pyruvate in the cytosol. Anthranilate synthase (EC 4.1.3.27), encoded by WP_031031056.1 or WP_031047796.1.
- Anthranilate + 5-Phospho-alpha-D-ribose 1-diphosphate -> Diphosphate + N-(5-Phospho-D-ribosyl)anthranilate in the cytosol. Anthranilate phosphoribosyltransferase (EC 2.4.2.18), encoded by WP_031030809.1.
- N-(5-Phospho-D-ribosyl)anthranilate -> 1-(2-Carboxyphenylamino)-1-deoxy-D-ribulose 5-phosphate in the cytosol. Phosphoribosylanthranilate isomerase (irreversible) (EC 5.3.1.24), encoded by WP_031031040.1.
- 1-(2-Carboxyphenylamino)-1-deoxy-D-ribulose 5-phosphate + H+ -> C'-(3-Indolyl)-glycerol 3-phosphate + CO2 + H2O in the cytosol. Indole-3-glycerol-phosphate synthase (EC 4.1.1.48), encoded by WP_031031069.1.
- C'-(3-Indolyl)-glycerol 3-phosphate + L-Serine -> Glyceraldehyde 3-phosphate + H2O + L-Tryptophan in the cytosol. Tryptophan synthase (indoleglycerol phosphate) (EC 4.2.1.20), encoded by WP_031031070.1 and WP_031031073.1.
- C'-(3-Indolyl)-glycerol 3-phosphate -> Glyceraldehyde 3-phosphate + Indole in the cytosol. Tryptophan synthase (indoleglycerol phosphate) (EC 4.2.1.20), encoded by WP_031031070.1 and WP_031031073.1.
- Indole + L-Serine -> H2O + L-Tryptophan in the cytosol. Tryptophan synthase (indole) (EC 4.2.1.20), encoded by WP_031031070.1 and WP_031031073.1.
- 2-Oxoglutarate + L-Phenylalanine <-> L-Glutamate + Phenylpyruvate in the cytosol. Phenylalanine transaminase (EC 2.6.1.9), encoded by WP_031034843.1 or WP_031037499.1 or WP_031041694.1 or WP_031045759.1.
- 2-Oxoglutarate + L-Tyrosine <-> 3-(4-Hydroxyphenyl)pyruvate + L-Glutamate in the cytosol. Tyrosine transaminase (EC 2.6.1.1, 2.6.1.5, 2.6.1.57), encoded by WP_031034843.1 or WP_031037499.1 or WP_031041694.1 or WP_031045759.1.
- Chorismate -> Prephenate in the cytosol. Chorismate mutase (EC 5.4.99.5), encoded by WP_031031117.1 or WP_031040779.1 or WP_052410756.1.
- Nicotinamide adenine dinucleotide + Prephenate -> 3-(4-Hydroxyphenyl)pyruvate + CO2 + Nicotinamide adenine dinucleotide - reduced in the cytosol. Prephenate dehydrogenase (EC 1.3.1.12), encoded by WP_031031117.1 or WP_031040782.1.
- H+ + Prephenate -> CO2 + H2O + Phenylpyruvate in the cytosol. Prephenate dehydratase (EC 4.2.1.91), encoded by WP_031036754.1.

Genes: WP_031030809.1, WP_031031056.1, WP_031047796.1, WP_031031117.1, WP_031040779.1, WP_052410756.1, aroC, FYC74_RS27605, WP_043483719.1, aroB, WP_031036156.1, WP_052410498.1, aroQ, WP_031036143.1, WP_031031069.1, WP_031034843.1, WP_031037499.1, WP_031041694.1, WP_031045759.1, WP_031040782.1, WP_031036754.1, WP_031031040.1, WP_031033191.1, WP_031035742.1, WP_031037224.1, WP_031035744.1, WP_031031070.1, WP_031031073.1